Pathway: ABC transporters - Pedobacter steynii
KEGG pathway psty02010
Organism: Pedobacter steynii (Prokaryotes > Bacteria > Bacteroidota > Pedobacter)
The steps and any description are KEGG's general ones. This genome's genes are matched to them by orthology.
Class: Environmental Information Processing > Membrane transport

The ATP-binding cassette (ABC) transporters form one of the largest known protein families, and are widespread in bacteria, archaea, and eukaryotes. They couple ATP hydrolysis to active transport of a wide variety of substrates such as ions, sugars, lipids, sterols, peptides, proteins, and drugs. The structure of a prokaryotic ABC transporter usually consists of three components; typically two integral membrane proteins each having six transmembrane segments, two peripheral proteins that bind and hydrolyze ATP, and a periplasmic (or lipoprotein) substrate-binding protein. Many of the genes for the three components form operons as in fact observed in many bacterial and archaeal genomes. On the other hand, in a typical eukaryotic ABC transporter, the membrane spanning protein and the ATP-binding protein are fused, forming a multi-domain protein with the membrane-spanning domain (MSD) and the nucleotide-binding domain (NBD).

Interactions and regulation (reference wiring, genes placed by orthology)
Molybdate is linked to BFS30_09150 [modF] (relation type not given).
Lipoprotein is linked to the complex of BFS30_16585 [lolD] + BFS30_03810 [lolC_E_F]/BFS30_06100 [lolC_E_F] (relation type not given).
Lipopolysaccharide is linked to the complex of BFS30_07810 [lptB] + BFS30_02335 [lptG] + BFS30_08400 [lptF] (relation type not given).
Heme is linked to the complex of BFS30_14715 [ccmB] + BFS30_14720 [ccmC] (relation type not given).
Betaine/Choline/L-Proline is linked to the complex of BFS30_09935 [proV] + BFS30_09940 [proW] + BFS30_09945 [proX] (relation type not given).
L-Valine/L-Leucine/L-Isoleucine is linked to BFS30_26880 [livK] (relation type not given).
D-Methionine is linked to the complex of BFS30_20025 [metN] + BFS30_20020 [metI] + metQ (relation type not given).
Phospholipid is linked to the complex of BFS30_09010 [mlaF]/BFS30_18595 [mlaF] + BFS30_09015 [mlaE]/BFS30_18600 [mlaE] + BFS30_26570 [mlaD]/BFS30_18590 [mlaD] (relation type not given).

Genes
BFS30_09150: molybdenum ABC transporter ATP-binding protein [K05776]
BFS30_09945: glycine/betaine ABC transporter [K02002]
BFS30_09940: glycine/betaine ABC transporter [K02001]
BFS30_09935: ABC transporter ATP-binding protein [K02000; EC 7.6.2.9]
BFS30_26570: ABC transporter permease [K02067]
BFS30_18590: ABC transporter permease [K02067]
BFS30_09015: ABC transporter permease [K02066]
BFS30_18600: ABC transporter permease [K02066]
BFS30_09010: ABC transporter ATP-binding protein [K02065]
BFS30_18595: ABC transporter ATP-binding protein [K02065]
BFS30_26880: hypothetical protein [K01999]
metQ (BFS30_20015): DL-methionine transporter substrate-binding subunit [K02073]
BFS30_20020: DL-methionine transporter permease subunit [K02072]
BFS30_20025: D-methionine ABC transporter, ATP-binding protein [K02071]
BFS30_22430: hypothetical protein [K20461]
BFS30_11015: hypothetical protein [K20461]
BFS30_22425: hypothetical protein [K20459]
BFS30_11020: ABC transporter ATP-binding protein [K20459]
BFS30_03810: ABC transporter permease [K09808]
BFS30_06100: hypothetical protein [K09808]
BFS30_16585: lipoprotein ABC transporter ATP-binding protein [K09810; EC 7.6.2.-]
BFS30_14720: ABC transporter permease [K02195]
BFS30_14715: ABC transporter permease [K02194]
BFS30_08400: permease [K07091]
BFS30_02335: permease [K11720]
BFS30_07810: LPS export ABC transporter ATP-binding protein [K06861; EC 7.5.2.5]
BFS30_08495: cell division protein FtsX [K09811]
BFS30_14805: phosphonate ABC transporter ATP-binding protein [K09812]
BFS30_10675: antibiotic ABC transporter ATP-binding protein [K11085; EC 7.5.2.6]
BFS30_02515: ABC transporter [K18889]
BFS30_12920: antibiotic ABC transporter ATP-binding protein [K18890]
BFS30_00440: hypothetical protein [K20344]
BFS30_07405: peptidase C39 [K20344]
